Organism: Vaccinium macrocarpon
Source: MapMan bin assignment (PLAZA 5.0)

Sugar efflux transporter (24):
vmacro00890, vmacro00896, vmacro00897, vmacro01036, vmacro02503, vmacro03987, vmacro05470, vmacro06568, vmacro06569, vmacro06571, vmacro06572, vmacro08172, vmacro08173, vmacro09417, vmacro11527, vmacro13875, vmacro15015, vmacro16733, vmacro16734, vmacro18238, vmacro19147, vmacro19148, vmacro19149, vmacro19373

Protein (5):
vmacro07345 vmacro11078 vmacro16965 vmacro03735 vmacro12725

Protein (1):
vmacro17344

MapMan bin: Solute transport > carrier-mediated transport > TOC superfamily
Identifier: 24.2.6
Parent bin: Solute transport > carrier-mediated transport
Child terms with annotated genes: Solute transport > carrier-mediated transport > TOC superfamily > sugar efflux transporter (SWEET) (24); Solute transport > carrier-mediated transport > TOC superfamily > transport protein (TSUP) (5); Solute transport > carrier-mediated transport > TOC superfamily > transport protein (NiCoT) (1)
